One subsystem of Path2Models BMID000000141278, a genome-scale metabolic model of Mesorhizobium opportunistum (strain LMG 24607 / HAMBI 3007 / WSM2075): 12 reactions and 29 genes.
The model assigns no subsystems; reactions are grouped by the KEGG pathway of their KEGG reaction, so a group may be only a fragment of its pathway. Arrows are two-way because the pipeline did not curate directions.

1. (S)-3-Hydroxybutanoyl-CoA hydro-lyase, EC 4.2.1.-, 4.2.1.116, 4.2.1.17, 4.2.1.55
   H2O + crotonoyl-CoA(4-) ⇌ (S)-3-hydroxybutanoyl-CoA(4-)  (intracellular)
   Genes: Mesop_6649 or Mesop_6684 or MetaCyc_GH56_108_MONOMER or MetaCyc_GH56_442_MONOMER or MetaCyc_GH56_1928_MONOMER or MetaCyc_GH56_2699_MONOMER or MetaCyc_GH56_4453_MONOMER or MetaCyc_GH56_4470_MONOMER or MetaCyc_GH56_4936_MONOMER or MetaCyc_GH56_4994_MONOMER or MetaCyc_GH56_5702_MONOMER or MetaCyc_GH56_6123_MONOMER or MetaCyc_GH56_6702_MONOMER
   KEGG R03026

2. 4-Nitrophenyl phosphate phosphohydrolase, EC 3.1.3.1, 3.1.3.2, 3.1.3.41
   H2O + 4-nitrophenyl phosphate ⇌ H(+) + 4-nitrophenolate + phosphate  (intracellular)
   Genes: Mesop_1169 or Mesop_2274
   KEGG R03024

3. R05548, EC 3.1.8.1
   H2O + paraoxon ⇌ 2 H(+) + diethylphosphate + 4-nitrophenolate  (intracellular)
   Genes: MetaCyc_GH56_5456_MONOMER
   KEGG R05548

4. R05486
   H2O + diethylthiophosphate ⇌ H(+) + diethylphosphate + hydrogen sulfide  (intracellular)
   KEGG R05486

5. R05421, EC 3.1.8.1
   H2O + parathion ⇌ 2 H(+) + diethylthiophosphate + 4-nitrophenolate  (intracellular)
   Genes: MetaCyc_GH56_5456_MONOMER
   KEGG R05421

6. benzamide hydro-lyase, EC 4.2.1.84
   H2O + benzonitrile ⇌ benzamide  (intracellular)
   Genes: Mesop_3638 or Mesop_3639
   KEGG R05596

7. Acylamide aminohydrolase, EC 3.5.1.13, 3.5.1.4, 3.5.5.1
   H2O + benzamide ⇌ NH4(+) + benzoate  (intracellular)
   Genes: Mesop_0168 or Mesop_0931 or Mesop_1809 or Mesop_1963 or Mesop_3046 or Mesop_6311
   KEGG R05590

8. Anthranilate,NADH:oxygen oxidoreductase (1,2-hydroxylating, deaminating, decarboxylating), EC 1.14.12.1
   3 H(+) + NADH(2-) + anthranilate + dioxygen ⇌ CO(2) + NH4(+) + catechol + NAD(+)  (intracellular)
   Genes: Mesop_0470 or Mesop_0471 or Mesop_3409
   KEGG R00823

9. Anthranilate,NADPH:oxygen oxidoreductase (1,2-hydroxylating, deaminating, decarboxylating), EC 1.14.12.1
   3 H(+) + anthranilate + dioxygen + NADPH ⇌ CO(2) + NH4(+) + catechol + NADP(+)  (intracellular)
   Genes: Mesop_0470 or Mesop_0471 or Mesop_3409
   KEGG R00825

10. anthranilyl-CoA,NADH:oxygen oxidoreductase (de-aromatizing), EC 1.14.13.40
   H2O + 2 NADP(+) + 2-Amino-5-oxo-cyclohex-1-enecarboxy-CoA ⇌ H(+) + anthraniloyl-CoA(4-) + dioxygen + 2 NADPH  (intracellular)
   Genes: Mesop_0103
   KEGG R03999

11. anthranilyl-CoA,NADH:oxygen oxidoreductase (de-aromatizing), EC 1.14.13.40
   H2O + 2 NAD(+) + 2-Amino-5-oxo-cyclohex-1-enecarboxy-CoA ⇌ H(+) + 2 NADH(2-) + anthraniloyl-CoA(4-) + dioxygen  (intracellular)
   Genes: Mesop_0103
   KEGG R03998

12. Anthranilate:CoA ligase (AMP-forming), EC 6.2.1.32
   diphosphate(3-) + anthraniloyl-CoA(4-) + AMP ⇌ CoA + anthranilate + ATP  (intracellular)
   Genes: Mesop_4279
   KEGG R00982

Genes: Mesop_6649, Mesop_6684, MetaCyc_GH56_108_MONOMER, MetaCyc_GH56_442_MONOMER, MetaCyc_GH56_1928_MONOMER, MetaCyc_GH56_2699_MONOMER, MetaCyc_GH56_4453_MONOMER, MetaCyc_GH56_4470_MONOMER, MetaCyc_GH56_4936_MONOMER, MetaCyc_GH56_4994_MONOMER, MetaCyc_GH56_5702_MONOMER, MetaCyc_GH56_6123_MONOMER, MetaCyc_GH56_6702_MONOMER, Mesop_1169, Mesop_2274, Mesop_0103, Mesop_4279, Mesop_0470, Mesop_0471, Mesop_3409, Mesop_3638, Mesop_3639, Mesop_0168, Mesop_0931, Mesop_1809, Mesop_1963, Mesop_3046, Mesop_6311, MetaCyc_GH56_5456_MONOMER

Subsystem: Aminobenzoate degradation